Peroxisome - Theileria annulata
KEGG pathway tan04146
Organism: Theileria annulata (Eukaryotes > Protists > Alveolates > Apicomplexans)
Derived from the reference map by orthology, which does not show that the pathway is active here.
Class: Cellular Processes > Transport and catabolism

Peroxisomes are essential organelles that play a key role in redox signalling and lipid homeostasis. They contribute to many crucial metabolic processes such as fatty acid oxidation, biosynthesis of ether lipids and free radical detoxification. The biogenesis of peroxisomes starts with the early peroxins PEX3, PEX16 and PEX19 and proceeds via several steps. The import of membrane proteins into peroxisomes needs PEX19 for recognition, targeting and insertion via docking at PEX3. Matrix proteins in the cytosol are recognized by peroxisomal targeting signals (PTS) and transported to the docking complex at the peroxisomal membrane. Peroxisomes' deficiencies lead to severe and often fatal inherited peroxisomal disorders (PD). PDs are usually classified in two groups. The first group is disorders of peroxisome biogenesis which include Zellweger syndrome, and the second group is single peroxisomal enzyme deficiencies.

## Genes
TA15995: long-chain acyl-coa synthetase, putative [K01897; EC 6.2.1.3]
TA18970: long-chain-fatty-acid--coa ligase, putative [K01897; EC 6.2.1.3]
TA20445: long-chain-fatty-acid--coa ligase 5, putative [K01897; EC 6.2.1.3]
TA10850: isocitrate dehydrogenase, putative [K00031; EC 1.1.1.42]
TA16635: Fe/Mn superoxide dismutase (SOD), putative [K04564; EC 1.15.1.1]
TA17190: superoxide dismutase [mn/fe], putative [K04564; EC 1.15.1.1]
